Complex: Predicted complex GGT7-NFXL1-TCP11L2-TUBA4A
Organism: Homo sapiens
Complex Portal accession: CPX-16625

Components:
TUBA4A (Tubulin alpha-4A chain, UniProt P68366)
NFXL1 (NF-X1-type zinc finger protein NFXL1, UniProt Q6ZNB6)
TCP11L2 (T-complex protein 11-like protein 2, UniProt Q8N4U5)
GGT7 (Glutathione hydrolase 7, UniProt Q9UJ14)

hu.MAP: huMAP3_09618.1
Evidence: machine learning method evidence used in automatic assertion (ECO:0008004)